Organism: Halogranum rubrum. Proteins placed by automatic annotation (unreviewed entries).

Sub-pathway: CTP from cytidine
Step 1 of 3: uridine/cytidine kinase (EC 2.7.1.48). Genes: udk (SAMN04487950_1531, A0A1I4D1W6)
  cytidine + ATP = CMP + ADP + H(+) [RHEA:24674]
  uridine + ATP = UMP + ADP + H(+) [RHEA:16825]

Pathway: CTP biosynthesis via salvage pathway (pyrimidine metabolism) in Halogranum rubrum.
